Biotin biosynthesis in Solimicrobium silvestre

Class: Cofactor biosynthesis. Proteins placed by automatic annotation (unreviewed entries).

Sub-pathway: 7,8-diaminononanoate from 8-amino-7-oxononanoate (SAM route)
Step 1 of 1: adenosylmethionine--8-amino-7-oxononanoate transaminase (EC 2.6.1.62). Genes: bioA (S2091_2072, A0A2S9H024)
  (8S)-8-amino-7-oxononanoate + S-adenosyl-L-methionine = S-adenosyl-4-methylsulfanyl-2-oxobutanoate + (7R,8S)-7,8-diammoniononanoate [RHEA:16861]

Sub-pathway: biotin from 7,8-diaminononanoate
Step 1 of 2: dethiobiotin synthase (EC 6.3.3.3). Genes: bioD (S2091_2070, A0A2S9H020)
  (7R,8S)-7,8-diammoniononanoate + CO2 + ATP = (4R,5S)-dethiobiotin + ADP + phosphate + 3 H(+) [RHEA:15805]
Step 2 of 2: biotin synthase (EC 2.8.1.6). Genes: bioB (S2091_2069, A0A2S9H028)
  (4R,5S)-dethiobiotin + (sulfur carrier)-SH + 2 reduced [2Fe-2S]-[ferredoxin] + 2 S-adenosyl-L-methionine = (sulfur carrier)-H + biotin + 2 5'-deoxyadenosine + 2 L-methionine + 2 oxidized [2Fe-2S]-[ferredoxin] [RHEA:22060]

Not placed at a step:
Member: malonyl-[acyl-carrier protein] O-methyltransferase (EC 2.1.1.197). Genes: bioC (S2091_1704, A0A2S9H181)
  malonyl-[ACP] + S-adenosyl-L-methionine = malonyl-[ACP] methyl ester + S-adenosyl-L-homocysteine [RHEA:17105]
Member: 8-amino-7-oxononanoate synthase (EC 2.3.1.47). Genes: bioF (S2091_2071, A0A2S9H055)
  6-carboxyhexanoyl-[ACP] + L-alanine + H(+) = (8S)-8-amino-7-oxononanoate + holo-[ACP] + CO2 [RHEA:42288]
